Organism: Phaeobacter italicus. Proteins placed by automatic annotation (unreviewed entries).

Member: 3-hydroxyisobutyrate dehydrogenase (EC 1.1.1.31). Genes: mmsB (NIT7321_00179, A0A0H5DCW4)
  3-hydroxy-2-methylpropanoate + NAD(+) = 2-methyl-3-oxopropanoate + NADH + H(+) [RHEA:17681]

Pathway: L-valine degradation (amino-acid degradation) in Phaeobacter italicus.
